MapMan bin: RNA biosynthesis > RNA polymerase II-dependent transcription > transcription initiation > TFIIh basal transcription factor complex > CAK kinase module
Species: Marchantia polymorpha
Database: MapMan bin assignment (MapMan store resource 538)
Identifier: 15.3.3.5.2
Parent bin: RNA biosynthesis > RNA polymerase II-dependent transcription > transcription initiation > TFIIh basal transcription factor complex
Child terms with annotated genes: RNA biosynthesis > RNA polymerase II-dependent transcription > transcription initiation > TFIIh basal transcription factor complex > CAK kinase module > scaffolding component TFB3 (1); RNA biosynthesis > RNA polymerase II-dependent transcription > transcription initiation > TFIIh basal transcription factor complex > CAK kinase module > catalytic kinase component CDKD (1); RNA biosynthesis > RNA polymerase II-dependent transcription > transcription initiation > TFIIh basal transcription factor complex > CAK kinase module > regulatory component CYCH (2)

RNA biosynthesis > RNA polymerase II-dependent transcription > transcription initiation > TFIIh basal transcription factor complex > CAK kinase module > scaffolding component TFB3 (1):
- mapoly0025s0086

RNA biosynthesis > RNA polymerase II-dependent transcription > transcription initiation > TFIIh basal transcription factor complex > CAK kinase module > catalytic kinase component CDKD (1):
- mapoly0063s0076

RNA biosynthesis > RNA polymerase II-dependent transcription > transcription initiation > TFIIh basal transcription factor complex > CAK kinase module > regulatory component CYCH (2):
mapoly0001s0195, mapoly0138s0006
